Coenzyme A biosynthesis in Roseofilum reptotaenium AO1-A

Class: Cofactor biosynthesis. Proteins placed by automatic annotation (unreviewed entries).

Sub-pathway: CoA from (R)-pantothenate
Step 1 of 5: pantothenate kinase (EC 2.7.1.33). Genes: coaX (BI308_04470, A0A1L9QWG6)
  (R)-pantothenate + ATP = (R)-4'-phosphopantothenate + ADP + H(+) [RHEA:16373]
Step 4 of 5: pantetheine-phosphate adenylyltransferase (EC 2.7.7.3). Genes: coaD (BI308_19550, A0A1L9QMJ9)
  (R)-4'-phosphopantetheine + ATP + H(+) = 3'-dephospho-CoA + diphosphate [RHEA:19801]
Step 5 of 5: dephospho-CoA kinase (EC 2.7.1.24). Genes: coaE (BI308_06730, A0A1L9QUC9)
  3'-dephospho-CoA + ATP = ADP + CoA + H(+) [RHEA:18245]
